EMBL GEMs Thermogemmatispora onikobensis NBRC 111776: Mannan Metabolism
Organism: Thermogemmatispora onikobensis NBRC 111776
6 reactions and 2 genes.
The model file names no subsystems; reactions are grouped by the subsystem or pathway that their identifiers have in BiGG, VMH, KEGG or MetaCyc, so a group may be only a fragment of its pathway.

reaction | equation | compartment | EC | gene rule | PMID
GALMAN600a_e: Hydrolysis of galactomannan (extracellular) | 149 H2O + Galactomannan (n=600 repeat units mannose, alpha-1,4 man) -> 150 Galactomannan(n=4 repeat units mannose, alpha-1,4 man) | extracellular space | - | WP_084658833.1 | -
GALMAN600b_e: Hydrolysis of galactomannan (extracellular) | 99 H2O + Galactomannan (n=600 repeat units mannose, alpha-1,4 man) -> 100 Galactomannan(n=6 repeat units mannose, alpha-1,4 man) | extracellular space | - | WP_084658833.1 | -
GALMAN600c_e: Hydrolysis of galactomannan (extracellular) | 124 H2O + Galactomannan (n=600 repeat units mannose, alpha-1,4 man) -> 75 Galactomannan(n=4 repeat units mannose, alpha-1,4 man) + 50 Galactomannan(n=6 repeat units mannose, alpha-1,4 man) | extracellular space | - | WP_084658833.1 | -
GLCMAN600a_e: Hydrolysis of glucomannan (extracellular) | 149 H2O + Glucomannan (n=600 repeat units, glc beta-1,4 man) -> 150 Glucomannan (n=4 repeat units, glc beta-1,4 man) | extracellular space | - | WP_084657887.1 and WP_084658833.1 | -
GLCMAN600b_e: Hydrolysis of glucomannan (extracellular) | 99 H2O + Glucomannan (n=600 repeat units, glc beta-1,4 man) -> 100 Glucomannan (n=6 repeat units, glc beta-1,4 man) | extracellular space | - | WP_084657887.1 and WP_084658833.1 | -
GLCMAN600c_e: Hydrolysis of glucomannan (extracellular) | 124 H2O + Glucomannan (n=600 repeat units, glc beta-1,4 man) -> 75 Glucomannan (n=4 repeat units, glc beta-1,4 man) + 50 Glucomannan (n=6 repeat units, glc beta-1,4 man) | extracellular space | - | WP_084657887.1 and WP_084658833.1 | -

Genes: WP_084658833.1, WP_084657887.1